Organism: Aquamicrobium lusatiense. Proteins placed by automatic annotation (unreviewed entries).

Sub-pathway: UDP-alpha-D-glucuronate from UDP-alpha-D-glucose
Step 1 of 1: UDP-glucose 6-dehydrogenase (EC 1.1.1.22). Genes: HNR59_001130 (A0A7W9S0R2), HNR59_001588 (A0A7W9VUP7)
  UDP-alpha-D-glucose + 2 NAD(+) + H2O = UDP-alpha-D-glucuronate + 2 NADH + 3 H(+) [RHEA:23596]

Pathway: UDP-alpha-D-glucuronate biosynthesis (nucleotide-sugar biosynthesis) in Aquamicrobium lusatiense.
